Organism: Takifugu rubripes. Proteins placed by automatic annotation (unreviewed entries).

Sub-pathway: acetoacetate and fumarate from L-phenylalanine
Step 1 of 6: phenylalanine 4-monooxygenase (EC 1.14.16.1). Genes: pah (H2UJM9), Q6IVY7
  (6R)-L-erythro-5,6,7,8-tetrahydrobiopterin + L-phenylalanine + O2 = (4aS,6R)-4a-hydroxy-L-erythro-5,6,7,8-tetrahydrobiopterin + L-tyrosine [RHEA:20273]
Step 2 of 6: tyrosine transaminase (EC 2.6.1.5); aromatic-amino-acid transaminase (EC 2.6.1.57). Genes: tat (H2SMI4)
  L-tyrosine + 2-oxoglutarate = 3-(4-hydroxyphenyl)pyruvate + L-glutamate [RHEA:15093]
Step 4 of 6: homogentisate 1,2-dioxygenase (EC 1.13.11.5). Genes: hgd (H2T279)
  homogentisate + O2 = 4-maleylacetoacetate + H(+) [RHEA:15449]
Step 5 of 6: maleylacetoacetate isomerase (EC 5.2.1.2). Genes: gstz1 (A0A674NYH7)
  4-maleylacetoacetate = 4-fumarylacetoacetate [RHEA:14817]
Step 6 of 6: fumarylacetoacetase (EC 3.7.1.2). Genes: fah (H2RNJ9)
  4-fumarylacetoacetate + H2O = acetoacetate + fumarate + H(+) [RHEA:10244]

Not placed at a step:
Other members. Genes: hgd (H2T278), pah (A0A674NCA6)

Pathway: L-phenylalanine degradation (amino-acid degradation) in Takifugu rubripes.
